Carbon fixation pathways in prokaryotes - Mycolicibacterium duvalii
KEGG pathway mdu00720
Organism: Mycolicibacterium duvalii (Prokaryotes > Bacteria > Actinomycetota > Mycolicibacterium)
The steps and any description are KEGG's general ones. This genome's genes are matched to them by orthology.
Only part of this genome's gene assignments is listed here.
Class: Metabolism > Energy metabolism

Phosphate acetyltransferase-acetate kinase pathway, acetyl-CoA => acetate (module M00579, complete in this genome)
1) Acetyl-CoA <=> Acetyl phosphate. Acetyl-CoA + Orthophosphate <=> CoA + Acetyl phosphate (R00230, EC 2.3.1.8). Catalysed by phosphate acetyltransferase: pta (MDUV_38550).
2) Acetyl phosphate <=> Acetate. ATP + Acetate <=> ADP + Acetyl phosphate (R00315, EC 2.7.2.1). Catalysed by acetate kinase: ackA (MDUV_38540).

Reductive citrate cycle (Arnon-Buchanan cycle) (module M00173, partly present)
1) Acetyl-CoA => Pyruvate. 2 Reduced ferredoxin + Acetyl-CoA + CO2 + 2 H+ <=> 2 Oxidized ferredoxin + Pyruvate + CoA (R01196, EC 1.2.7.11). Catalysed by 2-oxoglutarate/2-oxoacid ferredoxin oxidoreductase subunit beta: orB (MDUV_06330).
2) Pyruvate => Phosphoenolpyruvate. ATP + Pyruvate + Orthophosphate <=> AMP + Phosphoenolpyruvate + Diphosphate (R00206, EC 2.7.9.1). Catalysed by pyruvate, orthophosphate dikinase: ppdK (MDUV_31010).
3) Phosphoenolpyruvate => Oxaloacetate. Orthophosphate + Oxaloacetate <=> H2O + Phosphoenolpyruvate + CO2 (R00345, EC 4.1.1.31). Catalysed by phosphoenolpyruvate carboxylase: ppc (MDUV_16560).
* Alternative to steps 2-3: Pyruvate => Oxaloacetate. ATP + Pyruvate + HCO3- <=> ADP + Orthophosphate + Oxaloacetate (R00344, EC 6.4.1.1). Catalysed by pyruvate carboxylase: pyc (MDUV_23640).
4) Oxaloacetate => (S)-Malate. (S)-Malate + NAD+ <=> Oxaloacetate + NADH + H+ (R00342, EC 1.1.1.37). Catalysed by malate dehydrogenase: mdh (MDUV_12550).
5) (S)-Malate <=> Fumarate. (S)-Malate <=> Fumarate + H2O (R01082, EC 4.2.1.2). Catalysed by fumarate hydratase, class II: fumC (MDUV_00550).
6) Fumarate <=> Succinate. Quinone + Succinate <=> Hydroquinone + Fumarate (R02164, EC 1.3.5.1). Catalysed by succinate dehydrogenase flavoprotein subunit: sdhA_1 (MDUV_31890), sdhA_2 (MDUV_40450); succinate dehydrogenase cytochrome b subunit: sdhC (MDUV_31870).
7) Succinate => Succinyl-CoA. ATP + Succinate + CoA <=> ADP + Orthophosphate + Succinyl-CoA (R00405, EC 6.2.1.5). Catalysed by succinyl-CoA synthetase alpha subunit: sucD (MDUV_52850); succinyl-CoA synthetase beta subunit: sucC (MDUV_52840).
8) Succinyl-CoA => 2-Oxoglutarate. 2 Reduced ferredoxin + Succinyl-CoA + CO2 + 2 H+ <=> 2 Oxidized ferredoxin + 2-Oxoglutarate + CoA (R01197, EC 1.2.7.11, 1.2.7.3). Catalysed by 2-oxoglutarate/2-oxoacid ferredoxin oxidoreductase subunit beta: orB.
9) 2-Oxoglutarate => Isocitrate. Isocitrate + NADP+ <=> 2-Oxoglutarate + CO2 + NADPH + H+ (R00267, EC 1.1.1.42). Catalysed by isocitrate dehydrogenase: MDUV_13750.
10) Isocitrate => cis-Aconitate. Isocitrate <=> cis-Aconitate + H2O (R01900, EC 4.2.1.3). Catalysed by aconitate hydratase A / 2-methylisocitrate dehydratase: acnA (MDUV_16090).
11) cis-Aconitate => Citrate. Citrate <=> cis-Aconitate + H2O (R01325, EC 4.2.1.3). Catalysed by aconitate hydratase A / 2-methylisocitrate dehydratase: acnA.
12) Citrate => (3S)-Citryl-CoA. Reaction R01322.
13) (3S)-Citryl-CoA => Oxaloacetate + Acetyl-CoA. Reaction R00354.

Further reactions
* (S)-Methylmalonyl-CoA => (R)-Methylmalonyl-CoA. (R)-Methylmalonyl-CoA <=> (S)-Methylmalonyl-CoA (R02765, EC 5.1.99.1). Catalysed by methylmalonyl-CoA/ethylmalonyl-CoA epimerase: mce (MDUV_03630).
* (R)-Methylmalonyl-CoA <=> Succinyl-CoA (R00833, EC 5.4.99.2). Catalysed by methylmalonyl-CoA mutase: MDUV_15930, mutA (MDUV_15940); methylmalonyl-CoA mutase, N-terminal domain: MDUV_04100; methylmalonyl-CoA mutase, C-terminal domain: MDUV_04110.
* 3-Methylfumaryl-CoA => (3S)-Citramalyl-CoA. 3-Methylfumaryl-CoA + H2O <=> (3S)-Citramalyl-CoA (R09282, EC 4.2.1.153). Catalysed by 3-methylfumaryl-CoA hydratase: MDUV_29920.
* Acetoacetyl-CoA => Acetyl-CoA. 2 Acetyl-CoA <=> CoA + Acetoacetyl-CoA (R00238, EC 2.3.1.16, 2.3.1.9). Catalysed by acetyl-CoA C-acetyltransferase: MDUV_00300, MDUV_03640, MDUV_05270, MDUV_12560, MDUV_19970, MDUV_20120, MDUV_20400, MDUV_25110, MDUV_25230, atoB (MDUV_31120), MDUV_31500, MDUV_39430, MDUV_40600, fadA6 (MDUV_49190), MDUV_49360, MDUV_49860, MDUV_51170, MDUV_52390, MDUV_52860.
* 10-Formyltetrahydrofolate => 5,10-Methenyltetrahydrofolate. 5,10-Methenyltetrahydrofolate + H2O <=> 10-Formyltetrahydrofolate + H+ (R01655, EC 3.5.4.9). Catalysed by methylenetetrahydrofolate dehydrogenase (NADP+) / methenyltetrahydrofolate cyclohydrolase: folD (MDUV_32170).
* 5,10-Methenyltetrahydrofolate => 5,10-Methylenetetrahydrofolate. 5,10-Methylenetetrahydrofolate + NADP+ <=> 5,10-Methenyltetrahydrofolate + NADPH (R01220, EC 1.5.1.5). Catalysed by methylenetetrahydrofolate dehydrogenase (NADP+) / methenyltetrahydrofolate cyclohydrolase: folD.
* Acetate => Acetyl-CoA. ATP + Acetate + CoA <=> AMP + Diphosphate + Acetyl-CoA (R00235, EC 6.2.1.1). Catalysed by acetyl-CoA synthetase: MDUV_48160, MDUV_51820.

Modules complete in this genome
* Phosphate acetyltransferase-acetate kinase pathway, acetyl-CoA => acetate (M00579)
